Propanoate degradation in Sphingobacterium nematocida

Class: Organic acid metabolism. Proteins placed by automatic annotation (unreviewed entries).

Member: methylisocitrate lyase (EC 4.1.3.30). Genes: prpB (SAMN05660841_00435, A0A1T5B356)
  (2S,3R)-3-hydroxybutane-1,2,3-tricarboxylate = pyruvate + succinate [RHEA:16809]
